Purine nucleoside salvage in Formosa agariphila KMM 3901

Class: Purine metabolism. Proteins placed by automatic annotation (unreviewed entries).

Other members. Genes: BN863_29880 (T2KPM7)
